Methylglyoxal degradation in Caballeronia choica

Class: Secondary metabolite metabolism. Proteins placed by automatic annotation (unreviewed entries).

Sub-pathway: (R)-lactate from methylglyoxal
Step 1 of 2: lactoylglutathione lyase (EC 4.4.1.5). Genes: AWB68_04582 (A0A158K116)
  (R)-S-lactoylglutathione = methylglyoxal + glutathione [RHEA:19069]
Step 2 of 2: hydroxyacylglutathione hydrolase (EC 3.1.2.6). Genes: gloB (AWB68_00474, A0A158FB95)
  an S-(2-hydroxyacyl)glutathione + H2O = a 2-hydroxy carboxylate + glutathione + H(+) [RHEA:21864]
